Organism: Ananas comosus
Source: MapMan bin assignment (PLAZA 5.0)

Genes assigned to this bin (2):
- LOC109711756 (galactan beta-1,4-galactosyltransferase GALS1)
- LOC109725132 (galactan beta-1,4-galactosyltransferase GALS1-like)

MapMan bin: Cell wall organisation > pectin > rhamnogalacturonan I > biosynthesis > beta-1,4-galactosyltransferase
Identifier: 21.3.2.1.3
Parent bin: Cell wall organisation > pectin > rhamnogalacturonan I > biosynthesis
